GMP biosynthesis in Pedobacter xixiisoli

Class: Purine metabolism. Proteins placed by automatic annotation (unreviewed entries).

Sub-pathway: GMP from XMP (L-Gln route)
Step 1 of 1: GMP synthase (glutamine-hydrolyzing) (EC 6.3.5.2). Genes: guaA (SAMN06297358_0360, A0A285ZQA6)
  XMP + L-glutamine + ATP + H2O = GMP + L-glutamate + AMP + diphosphate + 2 H(+) [RHEA:11680]
